Pathway: Lysine degradation - Marisediminicola antarctica
KEGG pathway mant00310
Organism: Marisediminicola antarctica (Prokaryotes > Bacteria > Actinomycetota > Marisediminicola)
The steps and any description are KEGG's general ones. This genome's genes are matched to them by orthology.
Class: Metabolism > Amino acid metabolism

## Reactions
  5-Aminopentanoate <=> 5-Oxopentanoate. 5-Aminopentanoate + 2-Oxoglutarate <=> 5-Oxopentanoate + L-Glutamate (R02274, EC 2.6.1.48). Catalysed by 4-aminobutyrate aminotransferase / (S)-3-amino-2-methylpropionate transaminase / 5-aminovalerate transaminase: BHD05_07185, BHD05_08520.
  5-Oxopentanoate <=> Glutarate. 5-Oxopentanoate + NAD+ + H2O <=> Glutarate + NADH + H+ (R02401, EC 1.2.1.20). Catalysed by succinate-semialdehyde dehydrogenase / glutarate-semialdehyde dehydrogenase: BHD05_00320, BHD05_05195, gabD2 (BHD05_06920), BHD05_07110, BHD05_07160, BHD05_14890.
  Glutaryl-CoA => Crotonoyl-CoA. Glutaryl-CoA + Electron-transferring flavoprotein <=> Crotonoyl-CoA + Reduced electron-transferring flavoprotein + CO2 (R02488, EC 1.3.8.6). Catalysed by glutaryl-CoA dehydrogenase: BHD05_00520, BHD05_07195, BHD05_15350.
  Acetoacetyl-CoA => Acetyl-CoA. 2 Acetyl-CoA <=> CoA + Acetoacetyl-CoA (R00238, EC 2.3.1.9). Catalysed by acetyl-CoA C-acetyltransferase: BHD05_03995, BHD05_08555.
  Enzyme N6-(dihydrolipoyl)lysine => Enzyme N6-(lipoyl)lysine. Enzyme N6-(dihydrolipoyl)lysine + NAD+ <=> Enzyme N6-(lipoyl)lysine + NADH + H+ (R07618, EC 1.8.1.4). Catalysed by dihydrolipoyl dehydrogenase: BHD05_09985.
  4-Trimethylammoniobutanal => 4-Trimethylammoniobutanoate. 4-Trimethylammoniobutanal + NAD+ + H2O <=> 4-Trimethylammoniobutanoate + NADH + H+ (R03283, EC 1.2.1.3). Catalysed by aldehyde dehydrogenase (NAD+): BHD05_01710, BHD05_13690.
